Cell division > cell cycle organisation > chromosome segregation > centromere assembly and maintenance > chromosome passenger complex (CPC)
Glycine max, MapMan bin assignment (MapMan store resource 533)

Identifier: 13.2.3.2.1
Parent bin: Cell division > cell cycle organisation > chromosome segregation > centromere assembly and maintenance
Child terms with annotated genes: Cell division > cell cycle organisation > chromosome segregation > centromere assembly and maintenance > chromosome passenger complex (CPC) > kinase component beta-AURORA (2); Cell division > cell cycle organisation > chromosome segregation > centromere assembly and maintenance > chromosome passenger complex (CPC) > component INCENP/WYRD (3); Cell division > cell cycle organisation > chromosome segregation > centromere assembly and maintenance > chromosome passenger complex (CPC) > component BORR (2)

Cell division > cell cycle organisation > chromosome segregation > centromere assembly and maintenance > chromosome passenger complex (CPC) > kinase component beta-AURORA (2):
- LOC100775802 (serine/threonine-protein kinase Aurora-3)
- LOC100800111 (serine/threonine-protein kinase Aurora-3)

Cell division > cell cycle organisation > chromosome segregation > centromere assembly and maintenance > chromosome passenger complex (CPC) > component INCENP/WYRD (3):
glyma.10g277500 LOC100790885 LOC100816990

Cell division > cell cycle organisation > chromosome segregation > centromere assembly and maintenance > chromosome passenger complex (CPC) > component BORR (2):
LOC100779146, LOC100807790
